Peptidoglycan biosynthesis in Micromonospora pallida

Class: Cell wall biogenesis. Proteins placed by automatic annotation (unreviewed entries).

Member: D-alanine--D-alanine ligase (EC 6.3.2.4). Genes: ddl (GA0074692_3713, A0A1C6SXA9), ddl (GA0074692_4509, A0A1C6T5Q7), ddl (GA0074692_5117, A0A1C6TAR3)
  2 D-alanine + ATP = D-alanyl-D-alanine + ADP + phosphate + H(+) [RHEA:11224]
Member: UDP-N-acetylmuramate dehydrogenase (EC 1.3.1.98). Genes: murB (GA0074692_5788, A0A1C6TF78)
  UDP-N-acetyl-alpha-D-muramate + NADP(+) = UDP-N-acetyl-3-O-(1-carboxyvinyl)-alpha-D-glucosamine + NADPH + H(+) [RHEA:12248]
Member: UDP-N-acetylmuramoyl-L-alanine--D-glutamate ligase (EC 6.3.2.9); UDP-N-acetylmuramoyl-L-alanine--L-glutamate ligase (EC 6.3.2.53). Genes: murD2 (GA0074692_0663, A0A1C6RRB5)
  UDP-N-acetyl-alpha-D-muramoyl-L-alanine + D-glutamate + ATP = UDP-N-acetyl-alpha-D-muramoyl-L-alanyl-D-glutamate + ADP + phosphate + H(+) [RHEA:16429]
  UDP-N-acetyl-alpha-D-muramoyl-L-alanine + L-glutamate + ATP = UDP-N-acetyl-alpha-D-muramoyl-L-alanyl-L-glutamate + ADP + phosphate + H(+) [RHEA:58816]
Member: UDP-N-acetylglucosamine 1-carboxyvinyltransferase (EC 2.5.1.7). Genes: murA (GA0074692_0284, A0A1C6RL78), murA (GA0074692_6338, A0A1C6TI84)
  phosphoenolpyruvate + UDP-N-acetyl-alpha-D-glucosamine = UDP-N-acetyl-3-O-(1-carboxyvinyl)-alpha-D-glucosamine + phosphate [RHEA:18681]
Member: UDP-N-acetylmuramate--L-alanine ligase (EC 6.3.2.8). Genes: murC (GA0074692_0404, A0A1C6RMP5)
  UDP-N-acetyl-alpha-D-muramate + L-alanine + ATP = UDP-N-acetyl-alpha-D-muramoyl-L-alanine + ADP + phosphate + H(+) [RHEA:23372]
Member: UDP-N-acetylmuramoyl-L-alanyl-D-glutamate--2,6-diaminopimelate ligase (EC 6.3.2.13). Genes: murE (GA0074692_0399, A0A1C6RN41)
  UDP-N-acetyl-alpha-D-muramoyl-L-alanyl-D-glutamate + meso-2,6-diaminopimelate + ATP = UDP-N-acetyl-alpha-D-muramoyl-L-alanyl-gamma-D-glutamyl-meso-2,6-diaminopimelate + ADP + phosphate + H(+) [RHEA:23676]
Member: UDP-N-acetylmuramoyl-tripeptide--D-alanyl-D-alanine ligase (EC 6.3.2.10). Genes: murF (GA0074692_0400, A0A1C6RMS7)
  D-alanyl-D-alanine + UDP-N-acetyl-alpha-D-muramoyl-L-alanyl-gamma-D-glutamyl-meso-2,6-diaminopimelate + ATP = UDP-N-acetyl-alpha-D-muramoyl-L-alanyl-gamma-D-glutamyl-meso-2,6-diaminopimeloyl-D-alanyl-D-alanine + ADP + phosphate + H(+) [RHEA:28374]
Member: phospho-N-acetylmuramoyl-pentapeptide-transferase (EC 2.7.8.13). Genes: mraY (GA0074692_0401, A0A1C6RN28)
  UDP-N-acetyl-alpha-D-muramoyl-L-alanyl-gamma-D-glutamyl-meso-2,6-diaminopimeloyl-D-alanyl-D-alanine + di-trans,octa-cis-undecaprenyl phosphate = di-trans,octa-cis-undecaprenyl diphospho-N-acetyl-alpha-D-muramoyl-L-alanyl-D-glutamyl-meso-2,6-diaminopimeloyl-D-alanyl-D-alanine + UMP [RHEA:28386]
Member: undecaprenyldiphospho-muramoylpentapeptide beta-N-acetylglucosaminyltransferase (EC 2.4.1.227). Genes: murG (GA0074692_0403, A0A1C6RMQ5)
  di-trans,octa-cis-undecaprenyl diphospho-N-acetyl-alpha-D-muramoyl-L-alanyl-D-glutamyl-meso-2,6-diaminopimeloyl-D-alanyl-D-alanine + UDP-N-acetyl-alpha-D-glucosamine = di-trans,octa-cis-undecaprenyl diphospho-[N-acetyl-alpha-D-glucosaminyl-(1->4)]-N-acetyl-alpha-D-muramoyl-L-alanyl-D-glutamyl-meso-2,6-diaminopimeloyl-D-alanyl-D-alanine + UDP + H(+) [RHEA:31227]
Member: lipid II isoglutaminyl synthase (glutamine-hydrolyzing) (EC 6.3.5.13); glutaminase (EC 3.5.1.2). Genes: gatD (GA0074692_0393, A0A1C6RMT5)
  beta-D-GlcNAc-(1->4)-Mur2Ac(oyl-L-Ala-gamma-D-Glu-L-Lys-D-Ala-D-Ala)-di-trans,octa-cis-undecaprenyl diphosphate + L-glutamine + ATP + H2O = beta-D-GlcNAc-(1->4)-Mur2Ac(oyl-L-Ala-D-isoglutaminyl-L-Lys-D-Ala-D-Ala)-di-trans,octa-cis-undecaprenyl diphosphate + L-glutamate + ADP + phosphate + H(+) [RHEA:57928]
  L-glutamine + H2O = L-glutamate + NH4(+) [RHEA:15889]
Member: lipid II isoglutaminyl synthase (glutamine-hydrolyzing) (EC 6.3.5.13). Genes: murT (GA0074692_0394, A0A1C6RML9)
  beta-D-GlcNAc-(1->4)-Mur2Ac(oyl-L-Ala-gamma-D-Glu-L-Lys-D-Ala-D-Ala)-di-trans,octa-cis-undecaprenyl diphosphate + L-glutamine + ATP + H2O = beta-D-GlcNAc-(1->4)-Mur2Ac(oyl-L-Ala-D-isoglutaminyl-L-Lys-D-Ala-D-Ala)-di-trans,octa-cis-undecaprenyl diphosphate + L-glutamate + ADP + phosphate + H(+) [RHEA:57928]
  beta-D-GlcNAc-(1->4)-Mur2Ac(oyl-L-Ala-gamma-D-Glu-L-Lys-D-Ala-D-Ala)-di-trans,octa-cis-undecaprenyl diphosphate + ATP = beta-D-GlcNAc-(1->4)-Mur2Ac(oyl-L-Ala-gamma-D-O-P-Glu-L-Lys-D-Ala-D-Ala)-di-trans,octa-cis-undecaprenyl diphosphate + ADP [RHEA:59488]
  beta-D-GlcNAc-(1->4)-Mur2Ac(oyl-L-Ala-gamma-D-O-P-Glu-L-Lys-D-Ala-D-Ala)-di-trans,octa-cis-undecaprenyl diphosphate + NH4(+) = beta-D-GlcNAc-(1->4)-Mur2Ac(oyl-L-Ala-D-isoglutaminyl-L-Lys-D-Ala-D-Ala)-di-trans,octa-cis-undecaprenyl diphosphate + phosphate + H(+) [RHEA:57932]
Member: UDP-N-acetyl-alpha-D-muramoyl-L-alanyl-L-glutamate epimerase (EC 5.1.1.23). Genes: murL (GA0074692_0662, A0A1C6RQZ7)
  UDP-N-acetyl-alpha-D-muramoyl-L-alanyl-L-glutamate + ATP + H2O = UDP-N-acetyl-alpha-D-muramoyl-L-alanyl-D-glutamate + AMP + diphosphate + H(+) [RHEA:58812]
Other members. Genes: GA0074692_1740 (A0A1C6S4T8), GA0074692_3869 (A0A1C6SYY0), GA0074692_3870 (A0A1C6SZD3), GA0074692_4650 (A0A1C6T6F8)
